A KEGG organism pathway
Organism: Helicobacter cetorum MIT 00-7128 (Prokaryotes > Bacteria > Campylobacterota > Helicobacter)
Projected from a reference pathway through KEGG orthologs, so not all of it need apply to this organism.

Reaction sequence 1:
Step 1: L-Serine => O-Acetyl-L-serine. L-Serine + Acetyl-CoA <=> O-Acetyl-L-serine + CoA (R00586, EC 2.3.1.30). Catalysed by serine O-acetyltransferase: HCW_02530.
Step 2: O-Acetyl-L-serine + Hydrogen sulfide => L-Cysteine. O-Acetyl-L-serine + Hydrogen sulfide <=> L-Cysteine + Acetate (R00897, EC 2.5.1.47). Catalysed by cysteine synthase: HCW_02525.

Name of this pathway: Sulfur metabolism - Helicobacter cetorum MIT 00-7128
KEGG pathway hce00920
Class: Metabolism > Energy metabolism

Sulfur is an essential element for life and the metabolism of organic sulfur compounds plays an important role in the global sulfur cycle. Sulfur occurs in various oxidation states ranging from +6 in sulfate to -2 in sulfide (H2S). Sulfate reduction can occur in both an energy consuming assimilatory pathway and an energy producing dissimilatory pathway. The assimilatory pathway, which is found in a wide range of organisms, produces reduced sulfur compounds for the biosynthesis of S-containing amino acids and does not lead to direct excretion of sulfide. In the dissimilatory pathway, which is restricted to obligatory anaerobic bacterial and archaeal lineages, sulfate (or sulfur) is the terminal electron acceptor of the respiratory chain producing large quantities of inorganic sulfide. Both pathways start from the activation of sulfate by reaction with ATP to form adenylyl sulfate (APS). In the assimilatory pathway APS is converted to 3'-phosphoadenylyl sulfate (PAPS) and then reduced to sulfite, and sulfite is further reduced to sulfide by the assimilatory sulfite reductase. In the dissimilatory pathway APS is directly reduced to sulfite, and sulfite is further reduced to sulfide by the dissimilatory sulfite reductase. The capacity for oxidation of sulfur is quite widespread among bacteria and archaea, comprising phototrophs and chemolithoautotrophs. The SOX (sulfur-oxidation) system is a well-known sulfur oxidation pathway and is found in both photosynthetic and non-photosynthetic sulfur-oxidizing bacteria. Green sulfur bacteria and purple sulfur bacteria carry out anoxygenic photosynthesis with reduced sulfur compounds such as sulfide and elemental sulfur, as well as thiosulfate (in some species with the SOX system), as the electron donor for photoautotrophic growth. In some chemolithoautotrophic sulfur oxidizers (such as Thiobacillus denitrificans), it has been suggested that dissimilatory sulfur reduction enzymes operate in the reverse direction, forming a sulfur oxidation pathway from sulfite to APS and then to sulfate.

Modules complete in this genome:
  Cysteine biosynthesis, serine => cysteine (M00021)
